# Propanoate metabolism - Mogibacterium neglectum
KEGG pathway mnl00640
Organism: Mogibacterium neglectum (Prokaryotes > Bacteria > Clostridia > Mogibacterium)
The steps and any description are KEGG's general ones. This genome's genes are matched to them by orthology.
Class: Metabolism > Carbohydrate metabolism

Reactions:
Propanoate <=> Propanoyl-CoA. ATP + Propanoate + CoA <=> ADP + Orthophosphate + Propanoyl-CoA (R00920, EC 6.2.1.13). Catalysed by acetate---CoA ligase (ADP-forming): QU661_02025, QU661_05665.
Enzyme N6-(dihydrolipoyl)lysine => Enzyme N6-(lipoyl)lysine. Enzyme N6-(dihydrolipoyl)lysine + NAD+ <=> Enzyme N6-(lipoyl)lysine + NADH + H+ (R07618, EC 1.8.1.4). Catalysed by dihydrolipoyl dehydrogenase: lpdA (QU661_08030).
Acetyl-CoA => Malonyl-CoA. ATP + Acetyl-CoA + HCO3- <=> ADP + Orthophosphate + Malonyl-CoA (R00742, EC 6.4.1.2). Catalysed by acetyl-CoA carboxylase, biotin carboxylase subunit: QU661_02290; acetyl-CoA carboxylase carboxyl transferase subunit alpha: accA (QU661_02300); acetyl-CoA carboxylase carboxyl transferase subunit beta: accD (QU661_02295); acetyl-CoA carboxylase biotin carboxyl carrier protein: QU661_02285.

Compounds on the reference map, across all species:
Acetyl-CoA; Succinate; Thiamin diphosphate; Malonyl-CoA; Succinyl-CoA; beta-Alanine; Propanoyl-CoA; 2-Oxobutanoate; Glycerone phosphate; Propanoate; (S)-Lactate; 3-Oxopropanoate; (S)-Lactaldehyde; Propanal; Acrylic acid; Methylglyoxal; Propane-1,2-diol; (S)-Methylmalonyl-CoA; Propynoate; Lactoyl-CoA; Propenoyl-CoA; 3-Hydroxypropanoate; (R)-Methylmalonyl-CoA; Methylmalonate; 2-Methylcitrate; beta-Alanyl-CoA; Propanoyl phosphate; (Z)-But-2-ene-1,2,3-tricarboxylate; (2S,3R)-3-Hydroxybutane-1,2,3-tricarboxylate; Hydroxyacetone; 3-Hydroxypropionyl-CoA; Propane-1-ol; Propionyladenylate; 2-Hydroxybutanoic acid; 3-Oxopropionyl-CoA; (S)-Methylmalonate semialdehyde; Enzyme N6-(lipoyl)lysine; Enzyme N6-(dihydrolipoyl)lysine; 2-(alpha-Hydroxypropyl)thiamine diphosphate; Enzyme N6-(S-propyldihydrolipoyl)lysine; 2-Methyl-trans-aconitate

Related pathways:
Glycolysis / Gluconeogenesis; Citrate cycle (TCA cycle); Glycine, serine and threonine metabolism; Cysteine and methionine metabolism; Valine, leucine and isoleucine degradation; Pyruvate metabolism; Pantothenate and CoA biosynthesis
